A KEGG organism pathway
Organism: Dehalococcoides sp. UCH007 (Prokaryotes > Bacteria > Chloroflexota > Dehalococcoides)
Projected from a reference pathway through KEGG orthologs, so not all of it need apply to this organism.

[Genes]
* UCH007_r0030: 16S ribosomal RNA [K01977]
* UCH007_r0020: 5S ribosomal RNA [K01985]
* rpsB (UCH007_03140): 30S ribosomal protein S2 [K02967]
* rpsC (UCH007_04110): 30S ribosomal protein S3 [K02982]
* rpsD (UCH007_04300): 30S ribosomal protein S4 [K02986]
* rpsE (UCH007_04210): 30S ribosomal protein S5 [K02988]
* rpsF (UCH007_08800): 30S ribosomal protein S6 [K02990]
* rpsG (UCH007_04020): 30S ribosomal protein S7 [K02992]
* rpsH (UCH007_04180): 30S ribosomal protein S8 [K02994]
* rpsI (UCH007_04350): 30S ribosomal protein S9 [K02996]
* rpsJ (UCH007_04040): 30S ribosomal protein S10 [K02946]
* rpsK (UCH007_04290): 30S ribosomal protein S11 [K02948]
* rpsL (UCH007_04010): 30S ribosomal protein S12 [K02950]
* rpsM (UCH007_04280): 30S ribosomal protein S13 [K02952]
* rpsO (UCH007_08080): 30S ribosomal protein S15 [K02956]
* rpsP (UCH007_04940): 30S ribosomal protein S16 [K02959]
* rpsQ (UCH007_04140): 30S ribosomal protein S17 [K02961]
* rpsR (UCH007_08780): 30S ribosomal protein S18 [K02963]
* rpsS (UCH007_04090): 30S ribosomal protein S19 [K02965]
* rpsT (UCH007_15060): 30S ribosomal protein S20 [K02968]
* rpsU (UCH007_02850): 30S ribosomal protein S21 [K02970]
* rplA (UCH007_08310): 50S ribosomal protein L1 [K02863]
* rplB (UCH007_04080): 50S ribosomal protein L2 [K02886]
* rplC (UCH007_04050): 50S ribosomal protein L3 [K02906]
* rplD (UCH007_04060): 50S ribosomal protein L4 [K02926]
* rplE (UCH007_04170): 50S ribosomal protein L5 [K02931]
* rplF (UCH007_04190): 50S ribosomal protein L6 [K02933]
* rplI (UCH007_04690): 50S ribosomal protein L9 [K02939]
* rplJ (UCH007_08300): 50S ribosomal protein L10 [K02864]
* rplK (UCH007_08320): 50S ribosomal protein L11 [K02867]
* rplL (UCH007_08290): 50S ribosomal protein L7/L12 [K02935]
* rplM (UCH007_04340): 50S ribosomal protein L13 [K02871]
* rplN (UCH007_04150): 50S ribosomal protein L14 [K02874]
* rplO (UCH007_04230): 50S ribosomal protein L15 [K02876]
* rplP (UCH007_04120): 50S ribosomal protein L16 [K02878]
* rplQ (UCH007_04320): 50S ribosomal protein L17 [K02879]
* rplR (UCH007_04200): 50S ribosomal protein L18 [K02881]
* rplS (UCH007_02730): 50S ribosomal protein L19 [K02884]
* rplT (UCH007_06250): 50S ribosomal protein L20 [K02887]
* rplU (UCH007_10890): 50S ribosomal protein L21 [K02888]
* rplV (UCH007_04100): 50S ribosomal protein L22 [K02890]
* rplW (UCH007_04070): 50S ribosomal protein L23 [K02892]
* rplX (UCH007_04160): 50S ribosomal protein L24 [K02895]
* rplY (UCH007_12070): 50S ribosomal protein L25 [K02897]
* rpmA (UCH007_10900): 50S ribosomal protein L27 [K02899]
* rpmB (UCH007_10290): 50S ribosomal protein L28 [K02902]
* rpmC (UCH007_04130): 50S ribosomal protein L29 [K02904]
* rpmD (UCH007_04220): 50S ribosomal protein L30 [K02907]
* rpmE (UCH007_10910): 50S ribosomal protein L31 [K02909]
* rpmF (UCH007_10410): 50S ribosomal protein L32 [K02911]
* rpmG (UCH007_08350): 50S ribosomal protein L33 [K02913]
* rpmH (UCH007_08770): 50S ribosomal protein L34 [K02914]
* rpmI (UCH007_06260): 50S ribosomal protein L35 [K02916]

This pathway is Ribosome - Dehalococcoides sp. UCH007.
KEGG pathway duc03010
Class: Genetic Information Processing > Translation
